A KEGG organism pathway
Organism: Mycolicibacterium wolinskyi str. Jessa 2025
The steps and any description are KEGG's general ones. This genome's genes are matched to them by orthology.
Only part of this genome's gene assignments is listed here.

## Reaction sequence 1
Step 1: Nitrate => Nitrite. Nitrite + Acceptor + H2O <=> Nitrate + Reduced acceptor (R00798, EC 1.7.99.-). Catalysed by nitrate reductase gamma subunit: narI (ACOI2T_09285). Alternatively: Nitrate + Hydroquinone <=> Nitrite + Quinone + H2O (R09497, EC 1.7.5.1). Catalysed by nitrate reductase gamma subunit: narI.
Step 2: Nitrite => Ammonia. Ammonia + 3 NAD+ + 2 H2O <=> Nitrite + 3 NADH + 3 H+ (R00787, EC 1.7.1.4). Catalysed by nitrite reductase [NAD(P)H] large subunit: nirB (ACOI2T_14205).

## Further reactions
- Nitrite => Ammonia. Ammonia + 3 NADP+ + 2 H2O <=> Nitrite + 3 NADPH + 3 H+ (R00789, EC 1.7.1.4). Catalysed by nitrite reductase [NAD(P)H] large subunit: nirB.
- L-Glutamate <=> Ammonia. L-Glutamate + NADP+ + H2O <=> 2-Oxoglutarate + Ammonia + NADPH + H+ (R00248, EC 1.4.1.4). Catalysed by glutamate dehydrogenase (NADP+): gdhA (ACOI2T_07170).
- Formamide => Ammonia + Formate. Formamide + H2O <=> Formate + Ammonia (R00524, EC 3.5.1.49). Catalysed by formamidase: fmdA (ACOI2T_13125).

Name of this pathway: Nitrogen metabolism - Mycolicibacterium wolinskyi str. Jessa 2025
KEGG pathway mwj00910
Class: Metabolism > Energy metabolism

The biological process of the nitrogen cycle is a complex interplay among different microorganisms catalyzing different reactions, where nitrogen is found in various oxidation states ranging from +5 in nitrate to -3 in ammonia. The core nitrogen cycle involves four reduction pathways and two oxidation pathways. Nitrogen fixation is the process of reducing atmospheric molecular nitrogen to ammonia, a biologically useful reduced form incorporated into amino acids and other vital compounds. The ability of fixing atmospheric nitrogen by the nitrogenase enzyme complex is present in restricted prokaryotes (diazotrophs). The other reduction pathways are assimilatory nitrate reduction and dissimilatory nitrate reduction both for conversion to ammonia, and denitrification. Denitrification is a respiration in which nitrate or nitrite is reduced as a terminal electron acceptor under low oxygen or anoxic conditions, producing gaseous nitrogen compounds (N2, NO and N2O) to the atmosphere. The two oxidation pathways are nitrification and anaerobic ammonium oxidation (anammox). Nitrification is the oxidation of ammonia (NH3) with oxygen into nitrite followed by the oxidation of nitrite into nitrate. The first step is performed by ammonia-oxidizing microorganisms (e.g., Nitrosomonas and Nitrosococcus) and the second step by nitrite-oxidizing microorganisms (e.g., Nitrobacter). Anammox is a biochemical process of oxidizing ammonium (NH4+) into dinitrogen gas (N2) using nitrite as an electron acceptor. It occurs in the anammoxosome, a membrane bound compartment inside the cytoplasm, of anammox bacteria (e.g., Planctomycetes).

## Modules complete in this genome
- Dissimilatory nitrate reduction, nitrate => ammonia (M00530)
